Pentose phosphate pathway in Streptococcus parasanguinis ATCC 15912

Class: Carbohydrate degradation. Proteins placed by automatic annotation (unreviewed entries).

Sub-pathway: D-ribose 5-phosphate from D-ribulose 5-phosphate (non-oxidative stage)
Step 1 of 1: ribose-5-phosphate isomerase (EC 5.3.1.6). Genes: rpiA (HMPREF0833_10405, F8DGI7)
  aldehydo-D-ribose 5-phosphate = D-ribulose 5-phosphate [RHEA:14657]

Sub-pathway: D-ribulose 5-phosphate from D-glucose 6-phosphate (oxidative stage)
Step 1 of 3: glucose-6-phosphate dehydrogenase (NADP(+)) (EC 1.1.1.49); glucose-6-phosphate dehydrogenase [NAD(P)(+)] (EC 1.1.1.363). Genes: zwf (HMPREF0833_10895, F8DJC4)
  D-glucose 6-phosphate + NADP(+) = 6-phospho-D-glucono-1,5-lactone + NADPH + H(+) [RHEA:15841]
Step 3 of 3: phosphogluconate dehydrogenase (NADP(+)-dependent, decarboxylating) (EC 1.1.1.44). Genes: gnd (HMPREF0833_11058, F8DJM0)
  6-phospho-D-gluconate + NADP(+) = D-ribulose 5-phosphate + CO2 + NADPH [RHEA:10116]
